AGORA2 Micromonospora aurantiaca ATCC 27029: Vitamin B6 metabolism
Organism: Micromonospora aurantiaca ATCC 27029
11 reactions and 13 genes.
Reactions are grouped by the subsystem they have in other AGORA2 strains.

1. Erythrose 4-phosphate dehydrogenase (E4PD), EC 1.2.1.72
   D-Erythrose 4-phosphate + H2O + NAD+ <-> 4-Phospho-D-erythronate + 2 H+ + NADH  (cytoplasm)
   Genes: 644283.3.1836.peg

2. Erythronate 4-phosphate (4per) dehydrogenase (PERD), EC 1.1.1.290
   4-Phospho-D-erythronate + NAD+ <-> H+ + NADH + 2-Oxo-3-hydroxy-4-phosphobutanoate  (cytoplasm)
   Genes: 644283.3.159_4.peg or 644283.3.188_4.peg

3. O-Phospho-4-hydroxy-L-threonine:2-oxoglutarate aminotransferase (OHPBAT), EC 2.6.1.52
   L-glutamate + 2-Oxo-3-hydroxy-4-phosphobutanoate <-> 2-Oxoglutarate + O-Phospho-4-hydroxy-L-threonine  (cytoplasm)
   Genes: 644283.3.5871.peg

4. 4-Hydroxy-L-threonine synthase (4HTHRS), EC 4.2.3.1
   H2O + O-Phospho-4-hydroxy-L-threonine -> 4-Hydroxy-L-threonine + phosphate  (cytoplasm)
   Genes: g.2745.peg.349 or g.2745.peg.5823 or g.2745.peg.4189

5. Pyridoxine biosynthesis glutamine amidotransferase (PLPS), EC 2.4.2.-
   Glyceraldehyde 3-phosphate + L-glutamine + D-ribulose 5-phosphate(2-) -> L-glutamate + 3 H2O + H+ + phosphate + Pyridoxal 5-phosphate  (cytoplasm)
   Genes: 644283.3.peg.3323

6. Pyridoxamine Kinase (PYDAMK), EC 2.7.1.35
   ATP + Pyridoxamine -> ADP + H+ + Pyridoxamine 5-phosphate  (cytoplasm)
   Genes: g.2745.peg.2320 or g.2745.peg.4031

7. Pyridoxamine 5-Phosphate Oxidase (PYAM5POr), EC 1.4.3.5
   H2O + O2 + Pyridoxamine 5-phosphate -> Hydrogen peroxide + Ammonium + Pyridoxal 5-phosphate  (cytoplasm)
   Genes: 644283.3.peg.5873

8. Pyridoxal Kinase (PYDXK), EC 2.7.1.35
   ATP + Pyridoxal -> ADP + H+ + Pyridoxal 5-phosphate  (cytoplasm)
   Genes: 644283.3.623_11.peg

9. Pyridoxine Kinase (PYDXNK), EC 2.7.1.35
   ATP + Pyridoxine -> ADP + H+ + Pyridoxine 5-phosphate  (cytoplasm)
   Genes: g.2745.peg.2320 or g.2745.peg.4031

10. Pyridoxine 5-Phosphate Oxidase (PDX5PO), EC 1.4.3.5
   O2 + Pyridoxine 5-phosphate -> Hydrogen peroxide + Pyridoxal 5-phosphate  (cytoplasm)
   Genes: 644283.3.5873.peg

11. pyridoxine 5-phosphate oxidase (anaerboic (PDX5PO2), EC 1.4.3.5
   NAD+ + Pyridoxine 5-phosphate -> H+ + NADH + Pyridoxal 5-phosphate  (cytoplasm)
   Genes: 644283.3.peg.5873

Genes: g.2745.peg.349, g.2745.peg.5823, g.2745.peg.4189, 644283.3.1836.peg, 644283.3.5871.peg, 644283.3.5873.peg, 644283.3.peg.5873, 644283.3.159_4.peg, 644283.3.188_4.peg, 644283.3.peg.3323, g.2745.peg.2320, g.2745.peg.4031, 644283.3.623_11.peg